caffeoylglucarate biosynthesis in Minicystis rosea
Subsystem of Minicystis-rosea (paromita98/RECONSTRUCTION-OF-GENOME-SCALE-METABOLIC-MODEL), a genome-scale metabolic model of Minicystis rosea. It holds 6 reactions and 5 genes.

- ATP + CoA + 4-Coumarate → H+ + AMP + PPi + 4-Coumaroyl-CoA in the cytosol. 4-Coumarate:CoA ligase (AMP-forming) (EC 6.2.1.12), encoded by NZ_CP016211_1_5548395_5550164.
- ATP + CoA + Caffeate → H+ + AMP + PPi + Caffeoyl-CoA in the cytosol. Caffeate:CoA ligase (AMP-forming) (EC 6.2.1.12), encoded by NZ_CP016211_1_5548395_5550164.
- ATP + CoA + Ferulate → H+ + AMP + PPi + Feruloyl-CoA in the cytosol. Ferulate:CoA ligase (AMP-forming) (EC 6.2.1.12), encoded by NZ_CP016211_1_13304001_13305551 or NZ_CP016211_1_4373717_4372296 or NZ_CP016211_1_5282136_5280625 or NZ_CP016211_1_5548395_5550164 or NZ_CP016211_1_8035431_8036960.
- ATP + CoA + Sinapate → H+ + AMP + PPi + Sinapoyl-CoA in the cytosol. Sinapate:CoA ligase (AMP-forming) (EC 6.2.1.12), encoded by NZ_CP016211_1_5548395_5550164.
- ATP + CoA + (E)-Cinnamate → H+ + AMP + PPi + Cinnamoyl-CoA in the cytosol. trans-Cinnamate:CoA ligase (AMP-forming) (EC 6.2.1.12), encoded by NZ_CP016211_1_5548395_5550164.
- ATP + CoA + 5-Hydroxyferulate → AMP + PPi + 5-Hydroxyferuloyl-CoA in the cytosol. 4-coumarate:CoA ligase (AMP-forming) (EC 6.2.1.12), encoded by NZ_CP016211_1_5548395_5550164.